A KEGG organism pathway
Organism: Macrotis lagotis (bilby) (Eukaryotes > Animals > Mammals > other Metatheria)
Derived from the reference map by orthology, which does not show that the pathway is active here.
Only part of this genome's gene assignments is listed here.

Interactions and regulation (reference wiring, genes placed by orthology)
- The complex of TLR6 + 141517769 [TLR2]/141517771 [TLR2] activates MYD88.
- MYD88 activates IRAK1/IRAK4.
- MYD88 indirectly activates NOS2.
- IRAK1/IRAK4 activates TRAF6.
- TRAF6 indirectly activates MAP2K4 and IKBKG/CHUK/IKBKB.
- TRAF6 indirectly activates MAPK3/MAPK1 and MAPK11 group (MAPK11, MAPK12, MAPK13, MAPK14) by phosphorylation.
- MAP2K4 activates MAPK9/MAPK10/MAPK8 by phosphorylation.
- MAPK9/MAPK10/MAPK8 activates FOS/JUN by phosphorylation.
- FOS/JUN induces expression of TNF and IL12B.
- MAPK11 group activates FOS/JUN.
- MAPK11 group indirectly activates PPP2R1B group (PPP2R1B, PPP2R2A, PPP2R2B, PPP2R2C, PPP2R2D, PPP2CA, PPP2CB, 141509713 [PPP2R1]).
- PPP2R1B group inhibits IRAK1/IRAK4 by dephosphorylation.
- MAPK3/MAPK1 activates FOS/JUN.
- IKBKG/CHUK/IKBKB phosphorylates NFKBIA.
- NFKBIA dissociates from NFKB1/RELA.
- NFKB1/RELA activates PPP2R1B group.
- TLR9 activates MYD88.
- CALR/141510949 [CALR] inhibits C1QB.
- BDKRB2 activates GNA11/141496428 [GNAQ].
- GNA11/141496428 [GNAQ] indirectly activates PLCB4 group (PLCB4, PLCB1, PLCB3, PLCB2).
- TGFB1/TGFB3/141513148 [TGFB2] indirectly inhibits NOS2.
- GNAI3 group (GNAI3, GNAI1, GNAI2, GNAO1) indirectly activates PLCB4 group.
- GNAS/GNAL indirectly activates ADCY1.
- PIK3R1 group (PIK3R1, PIK3R2, PIK3R3, PIK3CA, PIK3CB, PIK3CD) activates AKT1/AKT2/AKT3 via Phosphatidylinositol-3,4,5-trisphosphate.
- The complex of TGFBR1 + TGFBR2 activates SMAD2 by phosphorylation.
- SMAD2 induces expression of SERPINE1.

Genes
- PIK3CA (141490744): phosphatidylinositol-4,5-bisphosphate 3-kinase catalytic subunit alpha/beta/delta [K00922; EC 2.7.1.153]
- PIK3CB (141507321): phosphatidylinositol-4,5-bisphosphate 3-kinase catalytic subunit alpha/beta/delta [K00922; EC 2.7.1.153]
- PIK3CD (141509177): phosphatidylinositol-4,5-bisphosphate 3-kinase catalytic subunit alpha/beta/delta [K00922; EC 2.7.1.153]
- 141514017: peptidyl-dipeptidase A [K01283; EC 3.4.15.1]
- NFKB1 (141517302): nuclear factor NF-kappa-B p105 subunit [K02580]
- PIK3R1 (141498262): phosphoinositide-3-kinase regulatory subunit alpha/beta/delta [K02649]
- PIK3R2 (141501125): phosphoinositide-3-kinase regulatory subunit alpha/beta/delta [K02649]
- PIK3R3 (141512534): phosphoinositide-3-kinase regulatory subunit alpha/beta/delta [K02649]
- TNF (141489601): tumor necrosis factor superfamily, member 2 [K03156]
- TRAF6 (141518465): TNF receptor-associated factor 6 [K03175; EC 2.3.2.27]
- PPP2R1B (141508235): serine/threonine-protein phosphatase 2A regulatory subunit A [K03456]
- 141509713: serine/threonine-protein phosphatase 2A regulatory subunit A [K03456]
- BDKRB2 (141506336): bradykinin receptor B2 [K03916]
- SERPINE1 (141514494): plasminogen activator inhibitor 1 [K03982]
- C1QB (141509013): complement C1q subcomponent subunit B [K03987]
- PPP2R2A (141494054): serine/threonine-protein phosphatase 2A regulatory subunit B [K04354]
- PPP2R2B (141506162): serine/threonine-protein phosphatase 2A regulatory subunit B [K04354]
- PPP2R2C (141518102): serine/threonine-protein phosphatase 2A regulatory subunit B [K04354]
- PPP2R2D (141520556): serine/threonine-protein phosphatase 2A regulatory subunit B [K04354]
- MAPK3 (141495705): mitogen-activated protein kinase 1/3 [K04371; EC 2.7.11.24]
- MAPK1 (141502056): mitogen-activated protein kinase 1/3 [K04371; EC 2.7.11.24]
- FOS (141522331): proto-oncogene protein c-fos [K04379]
- PPP2CA (141506626): serine/threonine-protein phosphatase 2A catalytic subunit [K04382; EC 3.1.3.16]
- PPP2CB (141517349): serine/threonine-protein phosphatase 2A catalytic subunit [K04382; EC 3.1.3.16]
- TGFBR2 (141494458): TGF-beta receptor type-2 [K04388; EC 2.7.11.30]
- MAP2K4 (141514360): mitogen-activated protein kinase kinase 4 [K04430; EC 2.7.12.2]
- MAPK9 (141505911): mitogen-activated protein kinase 8/9/10 (c-Jun N-terminal kinase) [K04440; EC 2.7.11.24]
- MAPK10 (141517534): mitogen-activated protein kinase 8/9/10 (c-Jun N-terminal kinase) [K04440; EC 2.7.11.24]
- MAPK8 (141521017): mitogen-activated protein kinase 8/9/10 (c-Jun N-terminal kinase) [K04440; EC 2.7.11.24]
- MAPK11 (141515526): p38 MAP kinase [K04441; EC 2.7.11.24]
- MAPK12 (141515527): p38 MAP kinase [K04441; EC 2.7.11.24]
- MAPK13 (141523336): p38 MAP kinase [K04441; EC 2.7.11.24]
- MAPK14 (141523339): p38 MAP kinase [K04441; EC 2.7.11.24]
- JUN (141512408): transcription factor AP-1 [K04448]
- AKT1 (141506437): RAC serine/threonine-protein kinase [K04456; EC 2.7.11.1]
- AKT2 (141509479): RAC serine/threonine-protein kinase [K04456; EC 2.7.11.1]
- AKT3 (141513246): RAC serine/threonine-protein kinase [K04456; EC 2.7.11.1]
- CHUK (141520783): inhibitor of nuclear factor kappa-B kinase subunit alpha [K04467; EC 2.7.11.10]
- SMAD2 (141499713): mothers against decapentaplegic homolog 2 [K04500]
- GNAO1 (141505443): guanine nucleotide-binding protein G(o) subunit alpha [K04534]
- GNAI3 (141488353): guanine nucleotide-binding protein G(i) subunit alpha [K04630]
- GNAI1 (141493117): guanine nucleotide-binding protein G(i) subunit alpha [K04630]
- GNAI2 (141496010): guanine nucleotide-binding protein G(i) subunit alpha [K04630]
- GNAS (141504944): guanine nucleotide-binding protein G(s) subunit alpha [K04632]
- GNAL (141502435): guanine nucleotide-binding protein G(olf) subunit alpha [K04633]
- 141496428: guanine nucleotide-binding protein G(q) subunit alpha [K04634]
- GNA11 (141501168): guanine nucleotide-binding protein subunit alpha-11 [K04635]
- TGFBR1 (141495426): TGF-beta receptor type-1 [K04674; EC 2.7.11.30]
- CFLAR (141491078): CASP8 and FADD-like apoptosis regulator [K04724]
- MYD88 (141496587): myeloid differentiation primary response protein MyD88 [K04729]
- IRAK1 (141503224): interleukin-1 receptor-associated kinase 1 [K04730; EC 2.7.11.1]
- IRAK4 (141493458): interleukin-1 receptor-associated kinase 4 [K04733; EC 2.7.11.1]
- NFKBIA (141506536): NF-kappa-B inhibitor alpha [K04734]
- RELA (141518767): transcription factor p65 [K04735]
- IL12B (141506075): interleukin 12B [K05425]
- PLCB4 (141504452): phosphatidylinositol phospholipase C, beta [K05858; EC 3.1.4.11]
- PLCB1 (141504455): phosphatidylinositol phospholipase C, beta [K05858; EC 3.1.4.11]
- PLCB3 (141518832): phosphatidylinositol phospholipase C, beta [K05858; EC 3.1.4.11]
- PLCB2 (141522028): phosphatidylinositol phospholipase C, beta [K05858; EC 3.1.4.11]
- CD247 (141512740): CD3Z antigen, zeta polypeptide [K06453]
- IKBKB (141504197): inhibitor of nuclear factor kappa-B kinase subunit beta [K07209; EC 2.7.11.10]
- IKBKG (141500687): inhibitor of nuclear factor kappa-B kinase subunit gamma [K07210]
- ADCY1 (141496106): adenylate cyclase 1 [K08041; EC 4.6.1.1]
- CALR (141500389): calreticulin [K08057]
- 141510949: calreticulin [K08057]
- 141517769: toll-like receptor 2 [K10159]
- 141517771: LOW QUALITY PROTEIN: toll-like receptor 2 [K10159]
- TLR4 (141505679): toll-like receptor 4 [K10160]
- TLR9 (141496057): toll-like receptor 9 [K10161]
- TLR6 (141518009): toll-like receptor 6 [K10169]
- NOS2 (141488718): nitric-oxide synthase, inducible [K13241; EC 1.14.13.39]
- TGFB1 (141508584): transforming growth factor beta-1 [K13375]
- 141513148: transforming growth factor beta-2 [K13376]
- TGFB3 (141522890): transforming growth factor beta-3 [K13377]

Name of this pathway: Chagas disease - Macrotis lagotis (bilby)
KEGG pathway mlao05142
Class: Human Diseases > Infectious disease: parasitic

Trypanosoma cruzi is an intracellular protozoan parasite that causes Chagas disease, also called American trypanosomiasis. The parasite life cycle involves hematophagous reduviid bugs as vectors. Once parasites enter the host body, they invade diverse host cells including cardiomyocytes. Establishment of infection depends on various parasite molecules such as cruzipain, oligopeptidase B, and trans-sialidase that activate Ca2+ signaling. Internalized parasites escape from the parasitophorous vacuole using secreted pore-forming TcTOX molecule and replicate in the cytosol. Multiplied parasites eventually lyse infected host cells and are released in the circulation. During these events, the parasites manipulate host innate immunity and elicit cardiomyocyte hypertrophy. T lymphocyte responses are also disturbed.
